Organism: Dorcoceras hygrometricum. Proteins placed by automatic annotation (unreviewed entries).

Member: diacylglycerol O-acyltransferase (EC 2.3.1.20); long-chain-alcohol O-fatty-acyltransferase (EC 2.3.1.75). Genes: F511_16250 (A0A2Z7BMN0), F511_25025 (A0A2Z7BYA9)
  an acyl-CoA + a 1,2-diacyl-sn-glycerol = a triacyl-sn-glycerol + CoA [RHEA:10868]
  a long chain fatty alcohol + a fatty acyl-CoA = a long-chain alcohol wax ester + CoA [RHEA:38443]

Pathway: triacylglycerol biosynthesis (glycerolipid metabolism) in Dorcoceras hygrometricum.
